Organism: Nitratiruptor SB155-2, genome GCF_000010325.1 (Campylobacterota); 6 of 11 orthologous groups of one pathway present.

- ThiC, 4-amino-2-methyl-5-hydroxymethylpyrimidine (HMP) synthase ThiC (COG0422; EC 4.1.99.17): NIS_RS03280 (WP_012081973.1, 444 aa)
- ThiS, Sulfur carrier protein ThiS (COG2104): NIS_RS05700 (WP_231852955.1, 67 aa)
- ThiE, Thiamine monophosphate synthase (COG0352; EC 2.5.1.3): NIS_RS04650 (WP_012082229.1, 188 aa), NIS_RS06410 (WP_012082569.1, 199 aa)
- ThiG, Thiazole synthase ThiGH, ThiG subunit (COG2022; EC 2.8.1.10): NIS_RS00935 (WP_012081551.1, 259 aa)
- ThiH, 2-iminoacetate synthase ThiH (COG1060; EC 4.1.99.19): NIS_RS03545 (WP_012082025.1, 353 aa), NIS_RS07295 (WP_012082729.1, 348 aa)
- ThiL, Thiamine monophosphate kinase (COG0611; EC 2.7.4.16): NIS_RS03795 (WP_012082068.1, 272 aa)
Not found in this genome: ThiD (COG0351), ThiI (COG0301), ThiM (COG2145), ThiN (COG1564), ThiR (COG1992)

Pathway or system: Thiamine biosynthesis.
